Organism: Rattus norvegicus (translated from human by orthology)

Regulation collected from pathway and interaction resources:
1. Crbn (Protein cereblon) inhibits [this gene product] [BioGRID, HINT, SIGNOR; PMID 32929090, 36701892, 30190590, 30385546, 32251415, 33470442, 38086859, 32071327]
2. Signalling regulators without a cited paper, each activates [this gene product]: Ctnnb1, Hnf4a, Lef1, Tcf7l2 [Wang]
3. [this gene product] induces transcription of [this gene product] [NTNU.Curated, TRRUST, DoRothEA confidence D; PMID 20505821, 22128185]
4. B0BMU5 induces transcription of [this gene product] [Pavlidis2021; PMID 25851587]
5. Lef1 induces transcription of [this gene product] [ExTRI, FANTOM4, NTNU.Curated, DoRothEA confidence D; PMID 16899215]
6. Tcf7l2 induces transcription of [this gene product] [ExTRI, GEREDB, NTNU.Curated; PMID 16899215]

Target: A6JXQ3
Identifier: A6JXQ3